A KEGG organism pathway
Organism: Paracoccus homiensis (Prokaryotes > Bacteria > Alphaproteobacteria > Paracoccus)
The steps and any description are KEGG's general ones. This genome's genes are matched to them by orthology.
Only part of this genome's gene assignments is listed here.

[Reactions]
  Links (R)-2,3-Dihydroxypropane-1-sulfonate and (2R)-3-Sulfolactate. (R)-2,3-Dihydroxypropane-1-sulfonate + 2 NAD+ + H2O <=> (2R)-3-Sulfolactate + 2 NADH + 2 H+ (R09545, EC 1.1.1.308). Catalysed by sulfopropanediol 3-dehydrogenase: hisD (ACLISE_13710).
  (2R)-3-Sulfolactate <=> 3-Sulfopyruvate. (2R)-3-Sulfolactate + NAD+ <=> 3-Sulfopyruvate + NADH + H+ (R07136, EC 1.1.1.37). Catalysed by malate dehydrogenase: mdh (ACLISE_07350).

The pathway described above: Sulfoquinovose metabolism - Paracoccus homiensis
KEGG pathway phoi00566
